Organism: Musa acuminata
Source: PlantRegMap (part 7 of 10)
Method: promoter scan with the factor's binding motif, no further support

Genes with the motif in their promoter, continued:
GSMUA_Achr2G17700_001, GSMUA_Achr7G25430_001, GSMUA_AchrUn_randomG11410_001, GSMUA_Achr11G25800_001, GSMUA_Achr11G22070_001, GSMUA_Achr10G05470_001, GSMUA_Achr4G17720_001, GSMUA_Achr7G13640_001, GSMUA_AchrUn_randomG14430_001, GSMUA_Achr6G03120_001, GSMUA_Achr10G08940_001, GSMUA_Achr2G12500_001, GSMUA_Achr9G10410_001, GSMUA_Achr4G09760_001, GSMUA_Achr5G28480_001, GSMUA_Achr4G09990_001, GSMUA_Achr3G27322_001, GSMUA_Achr8G14970_001, GSMUA_Achr6G24750_001, GSMUA_Achr8G28210_001, GSMUA_Achr10G01070_001, GSMUA_Achr5G26180_001, GSMUA_Achr7G19240_001, GSMUA_Achr3G14580_001, GSMUA_Achr5G09420_001,
GSMUA_Achr8G13580_001, GSMUA_Achr7G24040_001, GSMUA_Achr11G25940_001, GSMUA_Achr10G08740_001, GSMUA_Achr9G18880_001, GSMUA_Achr8G16890_001, GSMUA_Achr5G05500_001, GSMUA_Achr1G05340_001, GSMUA_Achr5G02480_001, GSMUA_Achr10G03010_001, GSMUA_AchrUn_randomG28530_001, GSMUA_Achr7G06920_001, GSMUA_Achr3G07700_001, GSMUA_Achr7G04450_001, GSMUA_Achr6G25590_001, GSMUA_AchrUn_randomG23710_001, GSMUA_Achr8G30850_001, GSMUA_Achr10G30060_001, GSMUA_Achr6G08100_001, GSMUA_Achr5G10840_001, GSMUA_Achr9G25540_001, GSMUA_AchrUn_randomG18960_001, GSMUA_Achr3G22080_001, GSMUA_Achr4G19230_001, GSMUA_Achr10G15700_001,
GSMUA_Achr6G19500_001, GSMUA_Achr1G24410_001, GSMUA_Achr10G17900_001, GSMUA_Achr6G06270_001, GSMUA_Achr1G13820_001, GSMUA_AchrUn_randomG10772_001, GSMUA_Achr3G11420_001, GSMUA_Achr10G19780_001, GSMUA_Achr2G21180_001, GSMUA_Achr8G20180_001, GSMUA_Achr1G11990_001, GSMUA_AchrUn_randomG01000_001, GSMUA_Achr5G21660_001, GSMUA_Achr10G03870_001, GSMUA_Achr1G24600_001, GSMUA_AchrUn_randomG02340_001, GSMUA_Achr9G27790_001, GSMUA_Achr7G08220_001, GSMUA_Achr9G26230_001, GSMUA_Achr2G20450_001, GSMUA_Achr7G00210_001, GSMUA_AchrUn_randomG02450_001, GSMUA_Achr2G05520_001, GSMUA_Achr8G24160_001, GSMUA_Achr3G05480_001,
GSMUA_Achr3G04740_001, GSMUA_Achr1G05240_001, GSMUA_Achr1G17850_001, GSMUA_Achr5G15920_001, GSMUA_Achr6G08494_001, GSMUA_Achr2G15420_001, GSMUA_Achr11G07280_001, GSMUA_Achr4G04790_001, GSMUA_Achr10G08660_001, GSMUA_Achr10G05910_001, GSMUA_Achr2G22790_001, GSMUA_Achr1G25520_001, GSMUA_Achr5G14840_001, GSMUA_Achr8G33460_001, GSMUA_Achr2G22380_001, GSMUA_Achr3G28810_001, GSMUA_Achr10G30810_001, GSMUA_Achr9G01115_001, GSMUA_Achr10G08230_001, GSMUA_Achr6G14690_001, GSMUA_Achr7G17310_001, GSMUA_Achr8G32850_001, GSMUA_Achr10G05290_001, GSMUA_Achr5G20730_001, GSMUA_Achr2G18240_001,
GSMUA_Achr2G00060_001, GSMUA_Achr10G22290_001, GSMUA_Achr6G23900_001, GSMUA_Achr1G03650_001, GSMUA_Achr10G01370_001, GSMUA_Achr2G06150_001, GSMUA_Achr1G18350_001, GSMUA_AchrUn_randomG01280_001, GSMUA_Achr5G10030_001, GSMUA_AchrUn_randomG02750_001, GSMUA_Achr8G33890_001, GSMUA_Achr3G05660_001, GSMUA_Achr6G33920_001, GSMUA_Achr3G31470_001, GSMUA_Achr6G34320_001, GSMUA_Achr1G10450_001, GSMUA_Achr7G23570_001, GSMUA_Achr9G26890_001, GSMUA_Achr4G11530_001, GSMUA_Achr11G12310_001, GSMUA_Achr4G24792_001, GSMUA_Achr7G23010_001, GSMUA_Achr8G27670_001, GSMUA_Achr1G11920_001, GSMUA_Achr7G02180_001,
GSMUA_Achr7G21970_001, GSMUA_Achr4G06980_001, GSMUA_Achr6G18990_001, GSMUA_Achr11G12620_001, GSMUA_Achr6G12150_001, GSMUA_Achr6G22050_001, GSMUA_Achr8G22740_001, GSMUA_AchrUn_randomG00920_001, GSMUA_Achr8G22220_001, GSMUA_Achr8G29640_001, GSMUA_AchrUn_randomG28630_001, GSMUA_Achr2G10990_001, GSMUA_Achr9G24680_001, GSMUA_Achr11G14190_001, GSMUA_AchrUn_randomG09800_001, GSMUA_Achr11G10440_001, GSMUA_AchrUn_randomG21060_001, GSMUA_Achr10G17000_001, GSMUA_Achr2G07580_001, GSMUA_Achr5G25900_001, GSMUA_Achr3G26470_001, GSMUA_Achr8G24460_001, GSMUA_Achr6G24680_001, GSMUA_Achr11G05410_001, GSMUA_Achr5G00480_001,
GSMUA_Achr10G24810_001, GSMUA_Achr6G36650_001, GSMUA_Achr4G19540_001, GSMUA_Achr5G04070_001, GSMUA_Achr7G16390_001, GSMUA_Achr8G06730_001, GSMUA_Achr4G12570_001, GSMUA_Achr9G06680_001, GSMUA_Achr5G06590_001, GSMUA_Achr1G11440_001, GSMUA_Achr5G08940_001, GSMUA_Achr6G05470_001, GSMUA_Achr5G14302_001, GSMUA_Achr6G02510_001, GSMUA_AchrUn_randomG01800_001, GSMUA_Achr3G10640_001, GSMUA_Achr1G00100_001, GSMUA_Achr8G03070_001, GSMUA_Achr1G03080_001, GSMUA_Achr3G29400_001, GSMUA_Achr6G31580_001, GSMUA_Achr4G14352_001, GSMUA_Achr2G18310_001, GSMUA_Achr8G02940_001, GSMUA_Achr6G21960_001,
GSMUA_Achr9G05130_001, GSMUA_Achr9G27820_001, GSMUA_AchrUn_randomG05410_001, GSMUA_AchrUn_randomG10790_001, GSMUA_Achr7G22290_001, GSMUA_Achr9G07530_001, GSMUA_Achr10G30260_001, GSMUA_Achr11G24360_001, GSMUA_Achr5G27320_001, GSMUA_AchrUn_randomG16070_001, GSMUA_Achr10G25970_001, GSMUA_Achr10G14730_001, GSMUA_Achr10G28880_001, GSMUA_Achr9G27150_001, GSMUA_Achr7G06450_001, GSMUA_Achr1G23980_001, GSMUA_Achr3G26770_001, GSMUA_AchrUn_randomG06890_001, GSMUA_Achr10G14540_001, GSMUA_Achr10G09010_001, GSMUA_Achr6G32360_001, GSMUA_Achr10G30780_001, GSMUA_Achr7G09630_001, GSMUA_AchrUn_randomG19170_001, GSMUA_Achr9G07440_001,
GSMUA_Achr9G27010_001, GSMUA_Achr3G05310_001, GSMUA_Achr11G13860_001, GSMUA_Achr4G01790_001, GSMUA_Achr4G20560_001, GSMUA_Achr1G09190_001, GSMUA_AchrUn_randomG27960_001, GSMUA_Achr11G12170_001, GSMUA_Achr10G03480_001, GSMUA_Achr7G13760_001, GSMUA_Achr1G01600_001, GSMUA_Achr9G14620_001, GSMUA_Achr3G15350_001, GSMUA_Achr11G17920_001, GSMUA_Achr2G10012_001, GSMUA_Achr4G18610_001, GSMUA_Achr6G02390_001, GSMUA_Achr7G19070_001, GSMUA_Achr8G07870_001, GSMUA_Achr10G20480_001, GSMUA_Achr10G08730_001, GSMUA_Achr3G04400_001, GSMUA_Achr3G24100_001, GSMUA_Achr3G12490_001, GSMUA_Achr6G34360_001,
GSMUA_Achr11G04190_001, GSMUA_Achr4G16760_001, GSMUA_Achr9G16770_001, GSMUA_Achr8G27400_001, GSMUA_Achr10G27000_001, GSMUA_Achr3G15510_001, GSMUA_Achr10G01160_001, GSMUA_Achr10G21830_001, GSMUA_Achr9G29520_001, GSMUA_Achr4G12900_001, GSMUA_Achr3G09720_001, GSMUA_Achr7G19520_001, GSMUA_Achr1G13836_001, GSMUA_Achr11G18950_001, GSMUA_Achr5G29380_001, GSMUA_AchrUn_randomG22420_001, GSMUA_AchrUn_randomG20280_001, GSMUA_Achr7G23220_001, GSMUA_Achr4G24520_001, GSMUA_Achr5G14820_001, GSMUA_AchrUn_randomG06230_001, GSMUA_Achr2G04130_001, GSMUA_Achr10G26240_001, GSMUA_Achr3G06390_001, GSMUA_Achr11G21930_001,
GSMUA_Achr9G11070_001, GSMUA_Achr3G26260_001, GSMUA_Achr5G16594_001, GSMUA_AchrUn_randomG04570_001, GSMUA_Achr4G17810_001, GSMUA_Achr4G04330_001, GSMUA_Achr3G05970_001, GSMUA_Achr7G14120_001, GSMUA_Achr11G21540_001, GSMUA_Achr6G02500_001, GSMUA_Achr8G16220_001, GSMUA_Achr3G21690_001, GSMUA_Achr6G32450_001, GSMUA_Achr11G18470_001, GSMUA_AchrUn_randomG22930_001, GSMUA_Achr2G10090_001, GSMUA_Achr11G11700_001, GSMUA_Achr7G18490_001, GSMUA_Achr9G04730_001, GSMUA_Achr9G20110_001, GSMUA_Achr11G25950_001, GSMUA_Achr2G04330_001, GSMUA_Achr3G11810_001, GSMUA_Achr5G18030_001, GSMUA_Achr11G02760_001,
GSMUA_Achr8G18030_001, GSMUA_Achr9G27760_001, GSMUA_Achr1G22100_001, GSMUA_Achr3G14510_001, GSMUA_Achr4G25570_001, GSMUA_Achr5G23870_001, GSMUA_Achr1G19600_001, GSMUA_Achr10G28220_001, GSMUA_Achr5G16820_001, GSMUA_Achr7G26630_001, GSMUA_Achr4G18210_001, GSMUA_Achr10G25660_001, GSMUA_Achr3G17160_001, GSMUA_Achr10G14280_001, GSMUA_Achr8G16560_001, GSMUA_Achr2G16970_001, GSMUA_AchrUn_randomG02390_001, GSMUA_Achr10G20540_001, GSMUA_Achr1G18230_001, GSMUA_Achr7G00780_001, GSMUA_Achr3G17910_001, GSMUA_Achr7G01520_001, GSMUA_Achr2G11080_001, GSMUA_Achr6G14770_001, GSMUA_Achr6G09210_001,
GSMUA_AchrUn_randomG22970_001, GSMUA_Achr6G00690_001, GSMUA_Achr9G03610_001, GSMUA_Achr9G01530_001, GSMUA_Achr6G31020_001, GSMUA_Achr8G11130_001, GSMUA_Achr9G02650_001, GSMUA_Achr8G06790_001, GSMUA_Achr6G22390_001, GSMUA_Achr6G35330_001, GSMUA_Achr3G27410_001, GSMUA_Achr6G14150_001, GSMUA_Achr3G15630_001, GSMUA_Achr4G11930_001, GSMUA_AchrUn_randomG27570_001, GSMUA_AchrUn_randomG21900_001, GSMUA_Achr3G03630_001, GSMUA_Achr5G12810_001, GSMUA_Achr7G07130_001, GSMUA_Achr4G25230_001, GSMUA_Achr5G04760_001, GSMUA_Achr6G17580_001, GSMUA_Achr4G00290_001, GSMUA_Achr5G11572_001, GSMUA_Achr6G00240_001,
GSMUA_AchrUn_randomG18250_001, GSMUA_Achr5G14190_001, GSMUA_Achr6G12530_001, GSMUA_Achr6G35610_001, GSMUA_Achr11G08450_001, GSMUA_Achr9G22030_001, GSMUA_Achr6G07540_001, GSMUA_Achr5G03660_001, GSMUA_Achr7G15450_001, GSMUA_Achr5G05940_001, GSMUA_Achr5G21270_001, GSMUA_Achr4G26980_001, GSMUA_Achr2G12850_001, GSMUA_Achr5G02024_001, GSMUA_Achr6G33580_001, GSMUA_Achr5G17090_001, GSMUA_AchrUn_randomG23503_001, GSMUA_Achr11G08070_001, GSMUA_Achr4G17400_001, GSMUA_Achr8G09970_001, GSMUA_Achr8G23480_001, GSMUA_Achr2G10040_001, GSMUA_Achr11G22390_001, GSMUA_Achr8G18300_001, GSMUA_Achr5G17730_001,
GSMUA_Achr10G22940_001, GSMUA_Achr3G09450_001, GSMUA_AchrUn_randomG04840_001, GSMUA_Achr10G25220_001, GSMUA_Achr1G02750_001, GSMUA_Achr6G27840_001, GSMUA_Achr5G07262_001, GSMUA_Achr6G22370_001, GSMUA_Achr4G31670_001, GSMUA_Achr2G01000_001, GSMUA_Achr7G08820_001, GSMUA_Achr4G00060_001, GSMUA_Achr2G07810_001, GSMUA_Achr5G08860_001, GSMUA_Achr4G01272_001, GSMUA_Achr6G04110_001, GSMUA_Achr10G25630_001, GSMUA_Achr2G20200_001, GSMUA_Achr1G02860_001, GSMUA_Achr1G01690_001, GSMUA_AchrUn_randomG11140_001, GSMUA_Achr6G03390_001, GSMUA_Achr8G22800_001, GSMUA_Achr1G08900_001, GSMUA_Achr5G27220_001,
GSMUA_Achr5G03490_001, GSMUA_Achr1G11250_001, GSMUA_Achr10G06680_001, GSMUA_Achr4G32900_001, GSMUA_Achr8G24380_001, GSMUA_Achr9G19260_001, GSMUA_Achr2G19460_001, GSMUA_Achr8G03700_001, GSMUA_AchrUn_randomG12700_001, GSMUA_Achr6G30520_001, GSMUA_Achr10G14810_001, GSMUA_AchrUn_randomG21280_001, GSMUA_Achr1G15480_001, GSMUA_Achr4G02130_001, GSMUA_Achr7G26770_001, GSMUA_Achr2G04460_001, GSMUA_Achr4G08940_001, GSMUA_Achr2G08440_001, GSMUA_Achr8G28232_001, GSMUA_Achr8G16160_001, GSMUA_Achr3G23990_001, GSMUA_Achr5G03120_001, GSMUA_Achr6G17760_001, GSMUA_Achr8G12510_001, GSMUA_Achr6G06200_001,
GSMUA_Achr9G04640_001, GSMUA_Achr9G06630_001, GSMUA_Achr2G21640_001, GSMUA_Achr2G08040_001, GSMUA_Achr6G32870_001, GSMUA_Achr2G15310_001, GSMUA_Achr3G03370_001, GSMUA_Achr8G10550_001, GSMUA_Achr5G24380_001, GSMUA_Achr4G13090_001, GSMUA_Achr2G02890_001, GSMUA_Achr5G01830_001, GSMUA_Achr2G18960_001, GSMUA_AchrUn_randomG02150_001, GSMUA_Achr5G28560_001, GSMUA_Achr2G04540_001, GSMUA_Achr11G04150_001, GSMUA_Achr3G18700_001, GSMUA_Achr4G08852_001, GSMUA_Achr1G01630_001, GSMUA_Achr5G24390_001, GSMUA_Achr2G18170_001, GSMUA_AchrUn_randomG07590_001, GSMUA_Achr1G03140_001, GSMUA_Achr7G22480_001,
GSMUA_Achr9G23350_001, GSMUA_Achr6G24720_001, GSMUA_Achr8G33480_001, GSMUA_Achr7G07340_001, GSMUA_Achr10G10270_001, GSMUA_Achr1G12610_001, GSMUA_Achr2G07670_001, GSMUA_AchrUn_randomG17040_001, GSMUA_Achr11G19510_001, GSMUA_Achr11G17410_001, GSMUA_Achr6G13692_001, GSMUA_Achr11G23370_001, GSMUA_Achr8G00320_001, GSMUA_Achr6G22610_001, GSMUA_Achr3G16480_001, GSMUA_Achr8G08750_001, GSMUA_Achr11G01660_001, GSMUA_Achr11G01140_001, GSMUA_Achr10G03680_001, GSMUA_Achr8G09080_001, GSMUA_Achr4G01930_001, GSMUA_Achr2G00620_001, GSMUA_Achr2G22300_001, GSMUA_Achr3G09710_001, GSMUA_Achr10G22930_001,
GSMUA_Achr8G32900_001, GSMUA_Achr8G11270_001, GSMUA_Achr3G09090_001, GSMUA_Achr3G26580_001, GSMUA_Achr4G14170_001, GSMUA_Achr5G11260_001, GSMUA_Achr1G05620_001, GSMUA_Achr5G10830_001, GSMUA_AchrUn_randomG09310_001, GSMUA_Achr5G25880_001, GSMUA_Achr7G22840_001, GSMUA_Achr6G04730_001, GSMUA_Achr11G16560_001, GSMUA_Achr3G27730_001, GSMUA_Achr1G09590_001, GSMUA_Achr1G19420_001, GSMUA_Achr4G21480_001, GSMUA_Achr5G17550_001, GSMUA_Achr9G19110_001, GSMUA_Achr2G08400_001, GSMUA_Achr7G26360_001, GSMUA_Achr6G12050_001, GSMUA_Achr2G17650_001, GSMUA_Achr10G05070_001, GSMUA_Achr7G09190_001,
GSMUA_Achr7G20680_001, GSMUA_AchrUn_randomG21540_001, GSMUA_Achr2G19900_001, GSMUA_Achr9G15710_001, GSMUA_Achr4G14660_001, GSMUA_Achr10G16220_001, GSMUA_Achr2G20170_001, GSMUA_Achr10G28490_001, GSMUA_Achr6G31110_001, GSMUA_Achr1G01550_001, GSMUA_AchrUn_randomG08340_001, GSMUA_Achr6G23240_001, GSMUA_Achr11G09960_001, GSMUA_Achr2G22120_001, GSMUA_Achr2G15130_001, GSMUA_Achr2G00930_001, GSMUA_Achr8G10232_001, GSMUA_Achr11G14750_001, GSMUA_Achr10G24010_001, GSMUA_Achr11G15750_001, GSMUA_Achr3G30310_001, GSMUA_Achr5G13612_001, GSMUA_Achr4G16020_001, GSMUA_Achr2G16240_001, GSMUA_Achr1G16580_001,
GSMUA_Achr11G01530_001, GSMUA_Achr7G01700_001, GSMUA_Achr8G11140_001, GSMUA_Achr6G14980_001, GSMUA_Achr7G02380_001, GSMUA_Achr1G10950_001, GSMUA_Achr4G28760_001, GSMUA_Achr4G25710_001, GSMUA_Achr3G25410_001, GSMUA_Achr7G00140_001, GSMUA_Achr10G07210_001, GSMUA_Achr5G14920_001, GSMUA_Achr7G03260_001, GSMUA_Achr3G28470_001, GSMUA_Achr5G04440_001, GSMUA_AchrUn_randomG18540_001, GSMUA_Achr4G26830_001, GSMUA_Achr6G29950_001, GSMUA_Achr4G15940_001, GSMUA_Achr4G08120_001, GSMUA_Achr5G09180_001, GSMUA_AchrUn_randomG18150_001, GSMUA_AchrUn_randomG16040_001, GSMUA_Achr10G25150_001, GSMUA_Achr11G00410_001,
GSMUA_Achr1G15890_001, GSMUA_Achr11G13350_001, GSMUA_Achr2G19510_001, GSMUA_Achr7G10400_001, GSMUA_Achr7G00660_001, GSMUA_Achr4G26530_001, GSMUA_Achr5G00200_001, GSMUA_Achr5G18600_001, GSMUA_Achr7G24700_001, GSMUA_Achr2G05430_001, GSMUA_Achr7G11360_001, GSMUA_Achr9G19680_001, GSMUA_Achr1G20780_001, GSMUA_Achr4G28480_001, GSMUA_Achr10G08630_001, GSMUA_Achr6G24160_001, GSMUA_Achr5G02230_001, GSMUA_Achr10G24440_001, GSMUA_Achr1G10310_001, GSMUA_Achr6G30400_001, GSMUA_Achr7G05130_001, GSMUA_Achr1G02270_001, GSMUA_Achr7G25310_001, GSMUA_Achr3G29750_001, GSMUA_Achr7G04320_001,
GSMUA_Achr9G01010_001, GSMUA_Achr3G08930_001, GSMUA_Achr4G09640_001, GSMUA_Achr2G10590_001, GSMUA_Achr4G09590_001, GSMUA_Achr8G34480_001, GSMUA_Achr3G01620_001, GSMUA_Achr1G08130_001, GSMUA_Achr7G15150_001, GSMUA_Achr7G21800_001, GSMUA_Achr5G29080_001, GSMUA_AchrUn_randomG18310_001, GSMUA_Achr4G11870_001, GSMUA_AchrUn_randomG17730_001, GSMUA_Achr8G04020_001, GSMUA_Achr2G14740_001, GSMUA_Achr2G13350_001, GSMUA_Achr3G16820_001, GSMUA_Achr11G05700_001, GSMUA_Achr8G15290_001, GSMUA_Achr4G32850_001, GSMUA_Achr5G22770_001, GSMUA_Achr1G24700_001, GSMUA_Achr2G21780_001, GSMUA_Achr7G06220_001,
GSMUA_Achr7G14900_001, GSMUA_AchrUn_randomG08380_001, GSMUA_Achr7G01680_001, GSMUA_Achr8G33310_001, GSMUA_Achr11G13740_001, GSMUA_Achr5G00400_001, GSMUA_Achr2G12230_001, GSMUA_Achr4G21790_001, GSMUA_Achr10G14330_001, GSMUA_Achr5G14890_001, GSMUA_Achr4G29100_001, GSMUA_Achr6G00840_001, GSMUA_Achr9G23040_001, GSMUA_Achr2G04120_001, GSMUA_Achr3G25810_001, GSMUA_Achr3G22720_001, GSMUA_Achr3G15122_001, GSMUA_Achr9G05200_001, GSMUA_Achr11G11340_001, GSMUA_Achr6G06890_001, GSMUA_Achr6G35700_001, GSMUA_AchrUn_randomG04370_001, GSMUA_Achr7G10960_001, GSMUA_Achr9G27260_001, GSMUA_Achr2G05010_001,
GSMUA_Achr9G26330_001, GSMUA_Achr7G11310_001, GSMUA_Achr10G08430_001, GSMUA_Achr5G08750_001, GSMUA_Achr3G04830_001, GSMUA_Achr8G17810_001, GSMUA_Achr10G24760_001, GSMUA_Achr11G15720_001, GSMUA_Achr8G04340_001, GSMUA_Achr7G18770_001, GSMUA_Achr10G23470_001, GSMUA_Achr2G14790_001, GSMUA_Achr5G01790_001, GSMUA_Achr11G12090_001, GSMUA_Achr9G15590_001, GSMUA_Achr10G27820_001, GSMUA_Achr11G07090_001, GSMUA_Achr6G23860_001, GSMUA_Achr8G23420_001, GSMUA_Achr2G11850_001, GSMUA_Achr3G16040_001, GSMUA_Achr10G11510_001, GSMUA_Achr9G22850_001, GSMUA_AchrUn_randomG26650_001, GSMUA_Achr6G21720_001,
GSMUA_AchrUn_randomG15670_001, GSMUA_Achr5G08380_001, GSMUA_Achr2G05020_001, GSMUA_Achr6G18780_001, GSMUA_Achr10G03180_001, GSMUA_Achr2G16270_001, GSMUA_Achr4G00860_001, GSMUA_Achr4G24290_001, GSMUA_Achr7G19930_001, GSMUA_Achr4G16990_001, GSMUA_Achr9G17850_001, GSMUA_Achr3G21490_001, GSMUA_Achr3G08600_001, GSMUA_Achr11G20900_001, GSMUA_Achr5G11040_001, GSMUA_Achr8G13010_001, GSMUA_Achr3G19180_001, GSMUA_Achr10G01060_001, GSMUA_Achr4G17590_001, GSMUA_Achr1G25960_001, GSMUA_Achr6G25760_001, GSMUA_Achr9G07610_001, GSMUA_Achr8G04610_001, GSMUA_Achr3G10470_001, GSMUA_Achr1G15160_001,
GSMUA_Achr8G18650_001, GSMUA_Achr3G24790_001, GSMUA_AchrUn_randomG03803_001, GSMUA_Achr11G13120_001, GSMUA_Achr10G10580_001, GSMUA_Achr4G14900_001, GSMUA_Achr4G01740_001, GSMUA_AchrUn_randomG14330_001, GSMUA_Achr11G00620_001, GSMUA_AchrUn_randomG02360_001, GSMUA_Achr4G20130_001, GSMUA_Achr9G14140_001, GSMUA_Achr2G02430_001, GSMUA_Achr4G29630_001, GSMUA_Achr6G18890_001, GSMUA_Achr5G26010_001, GSMUA_AchrUn_randomG10350_001, GSMUA_Achr6G29050_001, GSMUA_Achr3G16690_001, GSMUA_Achr4G29590_001, GSMUA_AchrUn_randomG25620_001, GSMUA_Achr5G03720_001, GSMUA_Achr2G10260_001, GSMUA_Achr6G06830_001, GSMUA_Achr1G19700_001,
GSMUA_Achr2G07590_001, GSMUA_Achr10G27580_001, GSMUA_Achr10G17490_001, GSMUA_Achr4G10970_001, GSMUA_Achr2G00300_001, GSMUA_Achr11G19750_001, GSMUA_Achr6G07950_001, GSMUA_Achr8G08970_001, GSMUA_Achr11G01110_001, GSMUA_Achr9G08830_001, GSMUA_Achr1G22580_001, GSMUA_AchrUn_randomG29260_001, GSMUA_Achr4G01570_001, GSMUA_Achr9G00160_001, GSMUA_Achr5G09470_001, GSMUA_Achr1G15300_001, GSMUA_Achr10G10760_001, GSMUA_Achr8G31190_001, GSMUA_Achr9G05450_001, GSMUA_Achr1G26010_001, GSMUA_AchrUn_randomG04470_001, GSMUA_Achr4G00850_001, GSMUA_Achr2G07350_001, GSMUA_Achr10G17160_001, GSMUA_Achr7G06940_001,
GSMUA_Achr2G15710_001, GSMUA_Achr9G10070_001, GSMUA_Achr8G20490_001, GSMUA_AchrUn_randomG16140_001, GSMUA_Achr9G19690_001, GSMUA_Achr9G30610_001, GSMUA_Achr6G31880_001, GSMUA_Achr3G23510_001, GSMUA_Achr4G31690_001, GSMUA_Achr8G02150_001, GSMUA_AchrUn_randomG26480_001, GSMUA_Achr4G29220_001, GSMUA_Achr6G21280_001, GSMUA_Achr6G08170_001, GSMUA_Achr10G20710_001, GSMUA_Achr4G28530_001, GSMUA_Achr8G22650_001, GSMUA_Achr3G26890_001, GSMUA_AchrUn_randomG11300_001, GSMUA_Achr9G27670_001, GSMUA_Achr3G08990_001, GSMUA_Achr6G34070_001, GSMUA_Achr10G24670_001, GSMUA_Achr4G18350_001, GSMUA_Achr7G27470_001,
GSMUA_Achr7G26460_001, GSMUA_Achr9G21570_001, GSMUA_Achr2G06310_001, GSMUA_Achr7G10310_001, GSMUA_Achr6G10310_001, GSMUA_Achr2G20100_001, GSMUA_Achr2G14120_001, GSMUA_Achr2G21400_001, GSMUA_Achr1G17390_001, GSMUA_Achr11G11720_001, GSMUA_Achr4G29880_001, GSMUA_Achr6G25090_001, GSMUA_AchrUn_randomG02040_001, GSMUA_Achr5G18080_001, GSMUA_Achr1G25620_001, GSMUA_Achr1G12920_001, GSMUA_Achr6G13710_001, GSMUA_Achr9G24890_001, GSMUA_Achr5G02830_001, GSMUA_Achr6G04610_001, GSMUA_AchrUn_randomG21272_001, GSMUA_Achr7G11100_001, GSMUA_Achr3G09080_001, GSMUA_Achr8G29530_001, GSMUA_Achr10G26840_001,
GSMUA_AchrUn_randomG19360_001, GSMUA_Achr10G03240_001, GSMUA_Achr11G17660_001, GSMUA_Achr11G22053_001, GSMUA_Achr4G03000_001, GSMUA_Achr4G25212_001, GSMUA_Achr6G04470_001, GSMUA_Achr6G14750_001, GSMUA_Achr3G15410_001, GSMUA_Achr5G14390_001, GSMUA_Achr11G14020_001, GSMUA_Achr4G32180_001, GSMUA_Achr5G10950_001, GSMUA_Achr5G13710_001, GSMUA_Achr11G05470_001, GSMUA_Achr5G13760_001, GSMUA_Achr10G17420_001, GSMUA_Achr1G18140_001, GSMUA_Achr9G09640_001, GSMUA_Achr10G26583_001, GSMUA_Achr1G22680_001, GSMUA_Achr5G11230_001, GSMUA_Achr8G08890_001, GSMUA_Achr1G22140_001, GSMUA_Achr4G08850_001,
GSMUA_Achr7G03940_001, GSMUA_Achr1G13650_001, GSMUA_Achr4G18240_001, GSMUA_Achr4G08900_001, GSMUA_Achr10G05090_001, GSMUA_Achr11G02350_001, GSMUA_AchrUn_randomG10890_001, GSMUA_Achr9G27450_001, GSMUA_Achr11G01580_001, GSMUA_Achr7G27400_001, GSMUA_Achr2G11470_001, GSMUA_Achr3G24310_001, GSMUA_Achr2G08660_001, GSMUA_AchrUn_randomG00310_001, GSMUA_Achr9G06990_001, GSMUA_Achr4G17550_001, GSMUA_Achr8G01100_001, GSMUA_AchrUn_randomG02112_001, GSMUA_Achr7G00680_001, GSMUA_Achr9G04820_001, GSMUA_Achr9G27350_001, GSMUA_Achr3G19782_001, GSMUA_Achr6G05860_001, GSMUA_Achr1G23270_001, GSMUA_Achr2G11630_001,
GSMUA_Achr3G21830_001, GSMUA_Achr10G10040_001, GSMUA_Achr10G17440_001, GSMUA_Achr3G20000_001, GSMUA_Achr7G09030_001, GSMUA_Achr1G06050_001, GSMUA_Achr2G18810_001, GSMUA_Achr7G17480_001, GSMUA_Achr8G13360_001, GSMUA_Achr6G01520_001, GSMUA_Achr4G20570_001, GSMUA_Achr3G12550_001, GSMUA_Achr11G12900_001, GSMUA_Achr6G24870_001, GSMUA_Achr11G02900_001, GSMUA_Achr1G24950_001, GSMUA_Achr8G34120_001, GSMUA_Achr2G04180_001, GSMUA_Achr2G11480_001, GSMUA_Achr11G15250_001, GSMUA_Achr11G04430_001, GSMUA_Achr1G05770_001, GSMUA_Achr9G00030_001, GSMUA_Achr10G18200_001, GSMUA_Achr11G11850_001,
GSMUA_Achr5G21610_001, GSMUA_Achr3G16930_001, GSMUA_Achr8G14400_001, GSMUA_Achr8G08520_001, GSMUA_Achr8G28060_001, GSMUA_Achr1G10180_001, GSMUA_Achr5G18730_001, GSMUA_Achr9G14510_001, GSMUA_Achr6G21490_001, GSMUA_Achr7G23120_001, GSMUA_Achr5G14180_001, GSMUA_Achr6G29530_001, GSMUA_AchrUn_randomG18840_001, GSMUA_Achr9G24990_001, GSMUA_Achr4G13160_001, GSMUA_Achr6G22200_001, GSMUA_Achr4G31570_001, GSMUA_Achr3G27480_001, GSMUA_AchrUn_randomG17800_001, GSMUA_Achr4G04380_001, GSMUA_Achr3G14240_001, GSMUA_Achr5G28930_001, GSMUA_Achr5G16590_001, GSMUA_Achr6G16180_001, GSMUA_Achr7G18610_001,
GSMUA_Achr10G21970_001, GSMUA_Achr6G02700_001, GSMUA_Achr8G00780_001, GSMUA_Achr6G34210_001, GSMUA_Achr3G00790_001, GSMUA_AchrUn_randomG18800_001, GSMUA_Achr2G15290_001, GSMUA_Achr9G14530_001, GSMUA_Achr5G23840_001, GSMUA_Achr4G27620_001, GSMUA_Achr10G14100_001, GSMUA_Achr7G22570_001, GSMUA_Achr6G24390_001, GSMUA_Achr6G34640_001, GSMUA_Achr10G15210_001, GSMUA_Achr11G10230_001, GSMUA_Achr9G14960_001, GSMUA_Achr10G08470_001, GSMUA_Achr10G27230_001, GSMUA_Achr7G24800_001, GSMUA_Achr8G24250_001, GSMUA_Achr10G15280_001, GSMUA_Achr5G04750_001, GSMUA_Achr6G24290_001, GSMUA_AchrUn_randomG13420_001,
GSMUA_Achr6G23800_001, GSMUA_Achr5G04810_001, GSMUA_Achr6G07780_001, GSMUA_Achr8G18780_001, GSMUA_Achr4G02740_001, GSMUA_Achr9G26570_001, GSMUA_Achr10G02250_001, GSMUA_Achr7G19130_001, GSMUA_Achr8G12850_001, GSMUA_Achr1G02830_001, GSMUA_Achr5G12730_001, GSMUA_Achr5G10240_001, GSMUA_Achr8G12880_001, GSMUA_Achr9G23620_001, GSMUA_Achr7G27260_001, GSMUA_Achr11G19320_001, GSMUA_Achr6G24880_001, GSMUA_Achr2G08190_001, GSMUA_Achr4G19880_001, GSMUA_Achr6G26300_001, GSMUA_Achr5G09030_001, GSMUA_Achr4G11880_001, GSMUA_Achr3G01540_001, GSMUA_Achr9G13110_001, GSMUA_Achr7G21030_001,
GSMUA_Achr8G03130_001, GSMUA_Achr3G24270_001, GSMUA_Achr8G15800_001, GSMUA_Achr3G14970_001, GSMUA_Achr10G14140_001, GSMUA_Achr11G16890_001, GSMUA_Achr1G08200_001, GSMUA_Achr3G05680_001, GSMUA_Achr9G03150_001, GSMUA_Achr9G01170_001, GSMUA_Achr2G10250_001, GSMUA_Achr6G14090_001, GSMUA_Achr9G28670_001, GSMUA_Achr8G05220_001, GSMUA_Achr7G16470_001, GSMUA_Achr9G03980_001, GSMUA_Achr7G11630_001, GSMUA_Achr8G18630_001, GSMUA_Achr6G14760_001, GSMUA_Achr6G02370_001, GSMUA_Achr9G04490_001, GSMUA_Achr4G05670_001, GSMUA_Achr4G19060_001, GSMUA_Achr5G21320_001, GSMUA_Achr1G06060_001,
GSMUA_Achr5G12560_001, GSMUA_Achr4G03540_001, GSMUA_Achr5G16750_001, GSMUA_Achr6G05160_001, GSMUA_Achr10G01440_001, GSMUA_Achr8G30050_001, GSMUA_Achr5G02190_001, GSMUA_Achr8G22420_001, GSMUA_Achr6G26190_001, GSMUA_Achr9G17800_001, GSMUA_Achr2G10220_001, GSMUA_Achr5G01770_001, GSMUA_Achr8G20460_001, GSMUA_Achr2G15620_001, GSMUA_Achr6G30810_001, GSMUA_Achr9G19910_001, GSMUA_Achr9G04060_001, GSMUA_Achr8G22410_001, GSMUA_Achr9G16830_001, GSMUA_Achr10G24270_001, GSMUA_AchrUn_randomG16150_001, GSMUA_Achr1G02785_001, GSMUA_AchrUn_randomG05020_001, GSMUA_Achr10G30480_001, GSMUA_Achr4G33340_001,
GSMUA_Achr6G27630_001, GSMUA_Achr5G06660_001, GSMUA_Achr5G14480_001, GSMUA_Achr9G09010_001, GSMUA_Achr1G18270_001, GSMUA_Achr3G07132_001, GSMUA_Achr9G28000_001, GSMUA_Achr1G11940_001, GSMUA_Achr4G27390_001, GSMUA_Achr10G18300_001, GSMUA_Achr9G19280_001, GSMUA_Achr8G31370_001, GSMUA_Achr4G01080_001, GSMUA_Achr8G08012_001, GSMUA_Achr9G30070_001, GSMUA_Achr1G17150_001, GSMUA_Achr4G07610_001, GSMUA_Achr4G04710_001, GSMUA_Achr4G23780_001, GSMUA_Achr4G23052_001, GSMUA_Achr2G01610_001, GSMUA_Achr9G13760_001, GSMUA_Achr9G28130_001, GSMUA_Achr7G13280_001, GSMUA_Achr10G29030_001,
GSMUA_Achr4G03750_001, GSMUA_Achr4G13542_001, GSMUA_Achr5G06990_001, GSMUA_Achr1G02784_001, GSMUA_Achr9G12260_001, GSMUA_Achr11G15870_001, GSMUA_Achr2G12780_001, GSMUA_AchrUn_randomG21800_001, GSMUA_Achr8G23710_001, GSMUA_Achr10G13840_001, GSMUA_Achr6G07840_001, GSMUA_Achr9G18900_001, GSMUA_Achr4G16100_001, GSMUA_Achr11G24570_001, GSMUA_AchrUn_randomG15770_001, GSMUA_Achr9G07230_001, GSMUA_Achr5G16980_001, GSMUA_Achr8G09990_001, GSMUA_Achr10G26582_001, GSMUA_Achr4G32520_001, GSMUA_Achr1G04580_001, GSMUA_Achr8G30930_001, GSMUA_AchrUn_randomG19310_001, GSMUA_Achr5G29590_001, GSMUA_Achr11G08300_001,
GSMUA_Achr8G31160_001, GSMUA_Achr3G08870_001, GSMUA_Achr1G12170_001, GSMUA_Achr5G08060_001, GSMUA_Achr5G00940_001, GSMUA_Achr11G15610_001, GSMUA_Achr10G30940_001, GSMUA_Achr9G21210_001, GSMUA_Achr1G21300_001, GSMUA_Achr5G23680_001, GSMUA_Achr1G15100_001, GSMUA_Achr11G16470_001, GSMUA_Achr3G27570_001, GSMUA_Achr3G11300_001, GSMUA_Achr10G17170_001, GSMUA_Achr4G15560_001, GSMUA_Achr5G13220_001, GSMUA_Achr11G01440_001, GSMUA_Achr1G26260_001, GSMUA_Achr4G22380_001, GSMUA_Achr7G14150_001, GSMUA_Achr7G23760_001, GSMUA_Achr1G15070_001, GSMUA_Achr8G05510_001, GSMUA_Achr4G25520_001,
GSMUA_Achr10G02670_001, GSMUA_Achr10G25810_001, GSMUA_Achr5G13970_001, GSMUA_Achr6G32970_001, GSMUA_Achr7G27510_001, GSMUA_Achr8G03540_001, GSMUA_Achr7G16240_001, GSMUA_Achr2G13830_001, GSMUA_Achr2G18530_001, GSMUA_Achr11G22060_001, GSMUA_Achr9G27050_001, GSMUA_Achr4G12850_001, GSMUA_Achr5G00680_001, GSMUA_Achr11G14924_001, GSMUA_Achr8G30450_001, GSMUA_Achr10G16040_001, GSMUA_Achr4G01730_001, GSMUA_Achr3G08350_001, GSMUA_Achr8G29740_001, GSMUA_Achr6G29270_001, GSMUA_Achr10G26790_001, GSMUA_Achr6G26130_001, GSMUA_Achr8G14550_001, GSMUA_Achr4G21040_001, GSMUA_AchrUn_randomG08820_001,
GSMUA_Achr6G20810_001, GSMUA_Achr11G03020_001, GSMUA_Achr11G15340_001, GSMUA_Achr2G19010_001, GSMUA_Achr1G24500_001, GSMUA_Achr2G13750_001, GSMUA_Achr6G17680_001, GSMUA_Achr9G14450_001, GSMUA_Achr7G26490_001, GSMUA_Achr9G24330_001, GSMUA_Achr2G02220_001, GSMUA_AchrUn_randomG24930_001, GSMUA_Achr3G00810_001, GSMUA_Achr11G06880_001, GSMUA_AchrUn_randomG10930_001, GSMUA_Achr10G18410_001, GSMUA_Achr4G05840_001, GSMUA_Achr7G24740_001, GSMUA_Achr3G02410_001, GSMUA_Achr4G25080_001, GSMUA_Achr2G15910_001, GSMUA_Achr8G09940_001, GSMUA_Achr3G10270_001, GSMUA_Achr1G05260_001, GSMUA_Achr7G14140_001,
GSMUA_Achr5G02810_001, GSMUA_Achr1G13460_001, GSMUA_Achr1G27520_001, GSMUA_AchrUn_randomG12030_001, GSMUA_Achr11G17720_001, GSMUA_Achr5G27390_001, GSMUA_Achr1G19670_001, GSMUA_Achr1G07850_001, GSMUA_Achr3G14180_001, GSMUA_Achr10G19650_001, GSMUA_Achr8G01150_001, GSMUA_Achr4G10693_001, GSMUA_Achr11G20250_001, GSMUA_Achr1G00890_001, GSMUA_Achr7G11870_001, GSMUA_Achr9G05170_001, GSMUA_Achr6G22030_001, GSMUA_Achr11G02430_001, GSMUA_AchrUn_randomG14972_001, GSMUA_Achr11G00660_001, GSMUA_Achr11G18400_001, GSMUA_Achr6G16800_001, GSMUA_Achr3G01100_001, GSMUA_Achr6G29820_001, GSMUA_Achr7G08080_001,
GSMUA_Achr11G07170_001, GSMUA_Achr2G13940_001, GSMUA_Achr3G20410_001, GSMUA_Achr7G22220_001, GSMUA_Achr7G16830_001, GSMUA_Achr5G09970_001, GSMUA_Achr8G28380_001, GSMUA_Achr2G10330_001, GSMUA_AchrUn_randomG15930_001, GSMUA_Achr1G16000_001, GSMUA_AchrUn_randomG22200_001, GSMUA_Achr7G27000_001, GSMUA_Achr9G20240_001, GSMUA_Achr8G11560_001, GSMUA_Achr4G10800_001, GSMUA_Achr2G01620_001, GSMUA_Achr6G24530_001, GSMUA_Achr10G18120_001, GSMUA_Achr8G20120_001, GSMUA_Achr9G23540_001, GSMUA_Achr1G27980_001, GSMUA_AchrUn_randomG20622_001, GSMUA_Achr10G14910_001, GSMUA_Achr4G17860_001, GSMUA_Achr3G07300_001,
GSMUA_Achr11G02360_001, GSMUA_Achr4G17190_001, GSMUA_Achr1G09830_001, GSMUA_Achr1G25010_001, GSMUA_Achr7G05220_001, GSMUA_Achr10G11430_001, GSMUA_Achr8G28280_001, GSMUA_Achr7G25010_001, GSMUA_Achr11G04700_001, GSMUA_AchrUn_randomG08910_001, GSMUA_Achr9G18030_001, GSMUA_Achr9G26880_001, GSMUA_Achr11G10050_001, GSMUA_Achr1G15690_001, GSMUA_Achr1G27200_001, GSMUA_Achr4G24490_001, GSMUA_Achr7G27500_001, GSMUA_Achr4G29050_001, GSMUA_Achr8G28140_001, GSMUA_Achr9G16510_001, GSMUA_Achr10G08970_001, GSMUA_Achr3G17840_001, GSMUA_Achr4G33000_001, GSMUA_Achr5G05970_001, GSMUA_Achr6G32510_001,
GSMUA_Achr6G01800_001, GSMUA_Achr6G24400_001, GSMUA_Achr2G10020_001, GSMUA_Achr7G06360_001, GSMUA_Achr10G05570_001, GSMUA_Achr3G19350_001, GSMUA_Achr9G21400_001, GSMUA_Achr2G12000_001, GSMUA_Achr3G05640_001, GSMUA_Achr5G02420_001, GSMUA_Achr5G05230_001, GSMUA_Achr11G11060_001, GSMUA_Achr10G08290_001, GSMUA_Achr10G27050_001, GSMUA_Achr7G25600_001, GSMUA_Achr4G09660_001, GSMUA_Achr4G09500_001, GSMUA_Achr9G19000_001, GSMUA_AchrUn_randomG15160_001, GSMUA_Achr4G04530_001, GSMUA_AchrUn_randomG05550_001, GSMUA_Achr2G22190_001, GSMUA_Achr5G22250_001, GSMUA_Achr7G19780_001, GSMUA_Achr9G01750_001,
GSMUA_Achr4G25470_001, GSMUA_Achr10G27900_001, GSMUA_Achr11G02600_001, GSMUA_Achr6G29660_001, GSMUA_Achr10G02790_001, GSMUA_Achr5G03540_001, GSMUA_Achr1G19640_001, GSMUA_Achr10G04320_001, GSMUA_Achr10G11570_001, GSMUA_AchrUn_randomG07960_001, GSMUA_Achr6G19480_001, GSMUA_Achr2G04930_001, GSMUA_Achr8G03760_001, GSMUA_Achr8G32500_001, GSMUA_Achr5G12490_001, GSMUA_Achr5G01700_001, GSMUA_Achr6G27420_001, GSMUA_Achr5G10780_001, GSMUA_Achr6G34610_001, GSMUA_AchrUn_randomG08300_001, GSMUA_Achr2G11670_001, GSMUA_Achr9G09030_001, GSMUA_Achr9G05080_001, GSMUA_Achr6G10090_001, GSMUA_Achr5G06140_001,
GSMUA_Achr4G04780_001, GSMUA_Achr6G20860_001, GSMUA_Achr3G10050_001, GSMUA_Achr9G12830_001, GSMUA_Achr1G04080_001, GSMUA_Achr8G02950_001, GSMUA_Achr4G07830_001, GSMUA_Achr9G17100_001, GSMUA_Achr8G25690_001, GSMUA_Achr7G14290_001, GSMUA_Achr8G13920_001, GSMUA_Achr2G20000_001, GSMUA_Achr7G13860_001, GSMUA_Achr9G09322_001, GSMUA_AchrUn_randomG28340_001, GSMUA_Achr6G11650_001, GSMUA_Achr10G29150_001, GSMUA_Achr9G25630_001, GSMUA_Achr3G11850_001, GSMUA_Achr7G00720_001, GSMUA_Achr9G14220_001, GSMUA_Achr1G28300_001, GSMUA_Achr2G05860_001, GSMUA_Achr6G30020_001, GSMUA_Achr3G30280_001,
GSMUA_Achr1G18060_001, GSMUA_AchrUn_randomG21430_001, GSMUA_Achr7G19410_001, GSMUA_Achr9G29180_001, GSMUA_Achr3G32450_001, GSMUA_Achr10G28550_001, GSMUA_Achr8G02780_001, GSMUA_Achr11G12860_001, GSMUA_Achr3G27350_001, GSMUA_Achr11G00720_001, GSMUA_Achr5G21010_001, GSMUA_AchrUn_randomG29200_001, GSMUA_Achr8G22960_001, GSMUA_Achr8G10720_001, GSMUA_Achr5G18950_001, GSMUA_Achr6G33480_001, GSMUA_Achr6G13250_001, GSMUA_Achr3G14020_001, GSMUA_Achr1G14160_001, GSMUA_Achr8G23470_001, GSMUA_Achr1G12680_001, GSMUA_Achr9G07720_001, GSMUA_Achr8G08320_001, GSMUA_AchrUn_randomG00050_001, GSMUA_Achr9G06190_001,
GSMUA_Achr11G05300_001, GSMUA_Achr6G33610_001, GSMUA_Achr3G00200_001, GSMUA_Achr6G27760_001, GSMUA_AchrUn_randomG00140_001, GSMUA_Achr3G07440_001, GSMUA_Achr7G19300_001, GSMUA_Achr3G08300_001, GSMUA_Achr8G29910_001, GSMUA_Achr2G04830_001, GSMUA_Achr5G07680_001, GSMUA_Achr7G02770_001, GSMUA_Achr5G06480_001, GSMUA_Achr10G23030_001, GSMUA_Achr10G19420_001, GSMUA_Achr4G24960_001, GSMUA_Achr3G29540_001, GSMUA_Achr9G16180_001, GSMUA_Achr3G06690_001, GSMUA_Achr4G20970_001, GSMUA_Achr2G09080_001, GSMUA_Achr9G28900_001, GSMUA_Achr1G20770_001, GSMUA_Achr9G01130_001, GSMUA_Achr3G18860_001

Regulon: GSMUA_Achr3G21460_001 targets
